Organism: Musa acuminata
Source: PlantRegMap (part 5 of 10)
Method: promoter scan with the factor's binding motif, no further support

Genes with the motif in their promoter, continued:
GSMUA_Achr7G01230_001, GSMUA_Achr8G16540_001, GSMUA_Achr9G11582_001, GSMUA_Achr3G13830_001, GSMUA_Achr8G26580_001, GSMUA_Achr8G25220_001, GSMUA_Achr5G27500_001, GSMUA_Achr9G03520_001, GSMUA_Achr4G06550_001, GSMUA_Achr3G29670_001, GSMUA_Achr7G07420_001, GSMUA_Achr11G21090_001, GSMUA_Achr4G27850_001, GSMUA_Achr10G13360_001, GSMUA_Achr1G11535_001, GSMUA_Achr6G09300_001, GSMUA_Achr5G02690_001, GSMUA_Achr4G00090_001, GSMUA_Achr11G20500_001, GSMUA_Achr9G29300_001, GSMUA_Achr4G14940_001, GSMUA_AchrUn_randomG21710_001, GSMUA_Achr5G15480_001, GSMUA_Achr2G19930_001, GSMUA_Achr9G21790_001,
GSMUA_Achr8G05520_001, GSMUA_Achr7G02020_001, GSMUA_Achr1G08140_001, GSMUA_AchrUn_randomG19750_001, GSMUA_Achr10G13140_001, GSMUA_Achr7G23500_001, GSMUA_Achr9G03810_001, GSMUA_Achr9G01290_001, GSMUA_Achr5G21920_001, GSMUA_Achr10G25713_001, GSMUA_Achr5G14610_001, GSMUA_Achr3G26440_001, GSMUA_Achr10G31230_001, GSMUA_Achr4G29473_001, GSMUA_Achr1G20470_001, GSMUA_Achr5G15590_001, GSMUA_Achr5G18620_001, GSMUA_Achr7G27180_001, GSMUA_Achr11G01272_001, GSMUA_Achr3G11540_001, GSMUA_Achr1G07800_001, GSMUA_Achr5G26670_001, GSMUA_Achr5G07550_001, GSMUA_Achr3G30970_001, GSMUA_Achr9G12990_001,
GSMUA_Achr4G04570_001, GSMUA_Achr5G19420_001, GSMUA_Achr6G34100_001, GSMUA_Achr6G15390_001, GSMUA_Achr10G15660_001, GSMUA_Achr8G04970_001, GSMUA_Achr5G20120_001, GSMUA_Achr5G15980_001, GSMUA_Achr6G26610_001, GSMUA_Achr8G34130_001, GSMUA_Achr4G27420_001, GSMUA_Achr4G28230_001, GSMUA_Achr10G10560_001, GSMUA_Achr2G16190_001, GSMUA_Achr8G29110_001, GSMUA_Achr3G19950_001, GSMUA_Achr7G04000_001, GSMUA_Achr2G20820_001, GSMUA_Achr4G12790_001, GSMUA_Achr1G18080_001, GSMUA_Achr5G18190_001, GSMUA_Achr7G02950_001, GSMUA_Achr1G27130_001, GSMUA_Achr6G23680_001, GSMUA_Achr4G09420_001,
GSMUA_Achr11G18140_001, GSMUA_Achr10G05490_001, GSMUA_Achr5G08930_001, GSMUA_Achr4G17640_001, GSMUA_Achr4G19040_001, GSMUA_Achr8G24960_001, GSMUA_Achr7G04920_001, GSMUA_Achr9G20900_001, GSMUA_Achr4G09820_001, GSMUA_Achr6G22930_001, GSMUA_Achr1G23783_001, GSMUA_Achr10G14760_001, GSMUA_Achr1G16480_001, GSMUA_Achr10G17630_001, GSMUA_Achr8G28810_001, GSMUA_Achr1G22480_001, GSMUA_Achr9G30960_001, GSMUA_Achr11G19680_001, GSMUA_Achr4G27740_001, GSMUA_Achr10G27960_001, GSMUA_Achr3G17260_001, GSMUA_Achr5G23140_001, GSMUA_Achr3G28860_001, GSMUA_Achr6G07200_001, GSMUA_Achr8G05970_001,
GSMUA_Achr9G25950_001, GSMUA_Achr10G12350_001, GSMUA_Achr4G12310_001, GSMUA_Achr4G11310_001, GSMUA_Achr10G29080_001, GSMUA_Achr1G05360_001, GSMUA_Achr1G22800_001, GSMUA_Achr2G21482_001, GSMUA_Achr11G18380_001, GSMUA_Achr9G26560_001, GSMUA_Achr2G18420_001, GSMUA_Achr1G27090_001, GSMUA_Achr6G08480_001, GSMUA_Achr7G08090_001, GSMUA_AchrUn_randomG07990_001, GSMUA_Achr9G09170_001, GSMUA_Achr2G01372_001, GSMUA_Achr1G01260_001, GSMUA_Achr1G15000_001, GSMUA_Achr5G19140_001, GSMUA_Achr6G01110_001, GSMUA_Achr4G25120_001, GSMUA_Achr1G11320_001, GSMUA_Achr11G20390_001, GSMUA_Achr3G24590_001,
GSMUA_AchrUn_randomG10400_001, GSMUA_Achr3G13360_001, GSMUA_Achr3G00130_001, GSMUA_Achr11G22120_001, GSMUA_Achr2G09760_001, GSMUA_Achr7G11190_001, GSMUA_Achr3G09800_001, GSMUA_Achr9G10750_001, GSMUA_AchrUn_randomG27670_001, GSMUA_Achr3G20630_001, GSMUA_Achr6G03820_001, GSMUA_Achr1G04100_001, GSMUA_Achr5G15860_001, GSMUA_Achr3G24540_001, GSMUA_Achr2G17320_001, GSMUA_Achr8G28160_001, GSMUA_Achr3G11030_001, GSMUA_Achr10G05130_001, GSMUA_Achr4G20920_001, GSMUA_Achr8G11960_001, GSMUA_Achr3G06510_001, GSMUA_Achr9G01630_001, GSMUA_Achr8G23450_001, GSMUA_Achr5G21870_001, GSMUA_Achr8G09660_001,
GSMUA_Achr11G03680_001, GSMUA_Achr1G25890_001, GSMUA_Achr7G13380_001, GSMUA_Achr8G29000_001, GSMUA_Achr10G13740_001, GSMUA_Achr5G09560_001, GSMUA_Achr8G00870_001, GSMUA_AchrUn_randomG01740_001, GSMUA_Achr3G06010_001, GSMUA_Achr5G07800_001, GSMUA_Achr5G26000_001, GSMUA_Achr7G14790_001, GSMUA_Achr9G19250_001, GSMUA_Achr5G17510_001, GSMUA_Achr9G27130_001, GSMUA_AchrUn_randomG11380_001, GSMUA_Achr8G18490_001, GSMUA_Achr10G00290_001, GSMUA_Achr11G04120_001, GSMUA_Achr11G20740_001, GSMUA_Achr1G27180_001, GSMUA_Achr4G09610_001, GSMUA_Achr10G11560_001, GSMUA_Achr2G13860_001, GSMUA_Achr2G02650_001,
GSMUA_Achr5G05260_001, GSMUA_Achr1G05650_001, GSMUA_Achr5G10120_001, GSMUA_Achr2G01480_001, GSMUA_Achr9G01830_001, GSMUA_Achr4G26410_001, GSMUA_Achr5G06820_001, GSMUA_Achr4G15410_001, GSMUA_Achr5G27760_001, GSMUA_Achr8G21830_001, GSMUA_Achr11G10110_001, GSMUA_Achr4G18970_001, GSMUA_Achr10G11670_001, GSMUA_Achr1G02610_001, GSMUA_AchrUn_randomG22660_001, GSMUA_Achr6G26180_001, GSMUA_Achr6G06940_001, GSMUA_Achr8G01750_001, GSMUA_Achr5G07240_001, GSMUA_Achr2G07620_001, GSMUA_Achr2G22590_001, GSMUA_Achr8G10560_001, GSMUA_Achr4G26170_001, GSMUA_Achr1G12700_001, GSMUA_Achr8G27450_001,
GSMUA_Achr3G20070_001, GSMUA_Achr9G21340_001, GSMUA_Achr10G12130_001, GSMUA_AchrUn_randomG27100_001, GSMUA_Achr9G25620_001, GSMUA_Achr1G11980_001, GSMUA_Achr4G07790_001, GSMUA_Achr4G26710_001, GSMUA_Achr8G19660_001, GSMUA_AchrUn_randomG26520_001, GSMUA_Achr7G08050_001, GSMUA_Achr8G06460_001, GSMUA_Achr3G11980_001, GSMUA_Achr10G22380_001, GSMUA_Achr10G14370_001, GSMUA_Achr11G02120_001, GSMUA_Achr2G08280_001, GSMUA_Achr10G10480_001, GSMUA_Achr8G04550_001, GSMUA_Achr10G21080_001, GSMUA_Achr11G22360_001, GSMUA_Achr7G03810_001, GSMUA_Achr7G20400_001, GSMUA_Achr11G14970_001, GSMUA_AchrUn_randomG03940_001,
GSMUA_Achr4G00230_001, GSMUA_Achr9G03560_001, GSMUA_Achr5G05880_001, GSMUA_Achr6G11230_001, GSMUA_Achr1G02650_001, GSMUA_Achr11G21030_001, GSMUA_Achr8G14350_001, GSMUA_Achr8G21460_001, GSMUA_Achr1G05570_001, GSMUA_Achr7G01410_001, GSMUA_Achr1G10770_001, GSMUA_Achr5G16300_001, GSMUA_Achr3G09512_001, GSMUA_Achr7G15660_001, GSMUA_Achr10G28940_001, GSMUA_Achr4G33420_001, GSMUA_Achr1G15960_001, GSMUA_Achr5G25650_001, GSMUA_Achr3G25000_001, GSMUA_Achr11G16770_001, GSMUA_Achr11G17210_001, GSMUA_Achr1G27740_001, GSMUA_Achr10G10910_001, GSMUA_AchrUn_randomG07630_001, GSMUA_Achr1G20800_001,
GSMUA_Achr6G26210_001, GSMUA_Achr4G27640_001, GSMUA_Achr10G19020_001, GSMUA_Achr8G14430_001, GSMUA_Achr7G05190_001, GSMUA_Achr5G07460_001, GSMUA_Achr11G17310_001, GSMUA_Achr6G15520_001, GSMUA_Achr3G07890_001, GSMUA_Achr8G24560_001, GSMUA_Achr6G05530_001, GSMUA_Achr10G25280_001, GSMUA_Achr9G29250_001, GSMUA_Achr4G18570_001, GSMUA_Achr6G28570_001, GSMUA_Achr7G16180_001, GSMUA_Achr8G28670_001, GSMUA_Achr9G19950_001, GSMUA_Achr4G24200_001, GSMUA_Achr1G02810_001, GSMUA_Achr10G19310_001, GSMUA_Achr4G20312_001, GSMUA_Achr8G32880_001, GSMUA_Achr4G22750_001, GSMUA_Achr11G25740_001,
GSMUA_Achr6G00930_001, GSMUA_Achr3G08370_001, GSMUA_Achr3G31020_001, GSMUA_Achr6G33090_001, GSMUA_Achr5G02280_001, GSMUA_Achr4G22410_001, GSMUA_Achr8G34540_001, GSMUA_Achr6G09720_001, GSMUA_Achr7G20960_001, GSMUA_Achr7G01330_001, GSMUA_Achr9G14410_001, GSMUA_Achr10G19730_001, GSMUA_Achr8G05740_001, GSMUA_Achr6G36340_001, GSMUA_Achr6G02950_001, GSMUA_Achr10G04760_001, GSMUA_AchrUn_randomG07210_001, GSMUA_Achr3G10390_001, GSMUA_Achr9G01330_001, GSMUA_Achr7G11150_001, GSMUA_Achr8G06880_001, GSMUA_Achr2G13590_001, GSMUA_AchrUn_randomG11620_001, GSMUA_AchrUn_randomG00330_001, GSMUA_Achr6G01970_001,
GSMUA_Achr4G19940_001, GSMUA_Achr4G23190_001, GSMUA_Achr6G00460_001, GSMUA_Achr7G08600_001, GSMUA_AchrUn_randomG23740_001, GSMUA_Achr5G21080_001, GSMUA_Achr8G07230_001, GSMUA_Achr9G25440_001, GSMUA_Achr10G21480_001, GSMUA_Achr9G10690_001, GSMUA_Achr9G17060_001, GSMUA_Achr6G22890_001, GSMUA_Achr3G00800_001, GSMUA_Achr2G00670_001, GSMUA_Achr10G26570_001, GSMUA_Achr10G10130_001, GSMUA_Achr2G00770_001, GSMUA_Achr5G20910_001, GSMUA_Achr7G26290_001, GSMUA_Achr3G01890_001, GSMUA_AchrUn_randomG21102_001, GSMUA_Achr8G18950_001, GSMUA_Achr8G12570_001, GSMUA_Achr8G23890_001, GSMUA_Achr2G07090_001,
GSMUA_Achr4G03520_001, GSMUA_Achr9G29190_001, GSMUA_Achr6G02290_001, GSMUA_Achr4G30940_001, GSMUA_Achr9G23950_001, GSMUA_AchrUn_randomG01930_001, GSMUA_Achr7G21450_001, GSMUA_Achr8G09340_001, GSMUA_Achr2G06250_001, GSMUA_Achr3G23210_001, GSMUA_Achr6G03410_001, GSMUA_Achr8G03840_001, GSMUA_Achr3G19260_001, GSMUA_Achr1G20640_001, GSMUA_Achr9G13240_001, GSMUA_Achr2G16410_001, GSMUA_Achr8G33190_001, GSMUA_Achr8G03310_001, GSMUA_Achr7G01240_001, GSMUA_Achr5G00170_001, GSMUA_Achr7G18470_001, GSMUA_Achr7G24610_001, GSMUA_Achr7G22892_001, GSMUA_Achr10G24490_001, GSMUA_Achr4G31230_001,
GSMUA_Achr3G29510_001, GSMUA_Achr8G01220_001, GSMUA_Achr2G20260_001, GSMUA_Achr3G25510_001, GSMUA_Achr9G04430_001, GSMUA_Achr10G02950_001, GSMUA_Achr1G26800_001, GSMUA_Achr10G18590_001, GSMUA_Achr9G21270_001, GSMUA_Achr8G13070_001, GSMUA_Achr9G12390_001, GSMUA_Achr6G19720_001, GSMUA_Achr11G26040_001, GSMUA_Achr1G07680_001, GSMUA_Achr7G06950_001, GSMUA_Achr10G14030_001, GSMUA_Achr11G00870_001, GSMUA_Achr11G18660_001, GSMUA_Achr4G30380_001, GSMUA_Achr2G13430_001, GSMUA_Achr7G02170_001, GSMUA_Achr6G24810_001, GSMUA_Achr4G19010_001, GSMUA_Achr8G20380_001, GSMUA_Achr9G04660_001,
GSMUA_Achr5G21160_001, GSMUA_Achr8G23380_001, GSMUA_Achr1G04083_001, GSMUA_Achr4G22310_001, GSMUA_Achr10G04270_001, GSMUA_Achr4G16860_001, GSMUA_Achr2G14363_001, GSMUA_Achr9G14380_001, GSMUA_Achr1G24260_001, GSMUA_Achr10G30890_001, GSMUA_AchrUn_randomG27970_001, GSMUA_AchrUn_randomG19852_001, GSMUA_Achr6G32430_001, GSMUA_Achr3G26290_001, GSMUA_Achr7G02290_001, GSMUA_Achr8G29430_001, GSMUA_Achr9G20270_001, GSMUA_Achr10G15390_001, GSMUA_Achr6G23530_001, GSMUA_Achr4G33140_001, GSMUA_Achr4G08720_001, GSMUA_Achr7G07700_001, GSMUA_Achr6G23470_001, GSMUA_Achr8G01010_001, GSMUA_Achr6G05800_001,
GSMUA_Achr9G18350_001, GSMUA_Achr11G07980_001, GSMUA_Achr6G15930_001, GSMUA_Achr7G09590_001, GSMUA_Achr10G17690_001, GSMUA_Achr5G06150_001, GSMUA_Achr5G04880_001, GSMUA_Achr4G00590_001, GSMUA_Achr11G02010_001, GSMUA_Achr4G29870_001, GSMUA_Achr3G11860_001, GSMUA_Achr5G10250_001, GSMUA_Achr5G00440_001, GSMUA_AchrUn_randomG12040_001, GSMUA_Achr2G08250_001, GSMUA_Achr5G23160_001, GSMUA_Achr4G03400_001, GSMUA_Achr3G18130_001, GSMUA_Achr5G04010_001, GSMUA_AchrUn_randomG28740_001, GSMUA_Achr7G27002_001, GSMUA_Achr10G14980_001, GSMUA_Achr8G21220_001, GSMUA_Achr8G04580_001, GSMUA_Achr1G18530_001,
GSMUA_Achr5G14050_001, GSMUA_Achr11G18070_001, GSMUA_Achr8G26810_001, GSMUA_Achr11G13560_001, GSMUA_Achr1G26650_001, GSMUA_Achr3G13780_001, GSMUA_Achr1G20960_001, GSMUA_Achr9G09340_001, GSMUA_Achr2G13140_001, GSMUA_Achr11G13340_001, GSMUA_Achr4G02760_001, GSMUA_Achr7G24840_001, GSMUA_AchrUn_randomG14290_001, GSMUA_Achr10G21310_001, GSMUA_Achr3G23580_001, GSMUA_Achr8G31480_001, GSMUA_AchrUn_randomG00870_001, GSMUA_AchrUn_randomG11660_001, GSMUA_Achr4G30030_001, GSMUA_Achr1G03450_001, GSMUA_Achr9G03270_001, GSMUA_Achr9G30630_001, GSMUA_Achr10G09910_001, GSMUA_Achr6G07620_001, GSMUA_Achr8G16310_001,
GSMUA_Achr11G06060_001, GSMUA_Achr4G02040_001, GSMUA_Achr5G07590_001, GSMUA_Achr6G00600_001, GSMUA_Achr3G09940_001, GSMUA_Achr2G00010_001, GSMUA_Achr9G22390_001, GSMUA_Achr5G20860_001, GSMUA_Achr2G14980_001, GSMUA_Achr5G15193_001, GSMUA_Achr9G14150_001, GSMUA_AchrUn_randomG16340_001, GSMUA_Achr10G25990_001, GSMUA_Achr8G10260_001, GSMUA_Achr11G06750_001, GSMUA_Achr5G27260_001, GSMUA_Achr7G02600_001, GSMUA_Achr6G36780_001, GSMUA_Achr8G07120_001, GSMUA_Achr9G26590_001, GSMUA_Achr5G27850_001, GSMUA_Achr10G10170_001, GSMUA_Achr3G03670_001, GSMUA_Achr4G11560_001, GSMUA_Achr4G00830_001,
GSMUA_Achr5G03510_001, GSMUA_Achr5G08170_001, GSMUA_Achr1G18010_001, GSMUA_Achr11G14560_001, GSMUA_Achr4G32040_001, GSMUA_Achr4G21020_001, GSMUA_Achr10G22650_001, GSMUA_Achr5G17560_001, GSMUA_Achr3G29060_001, GSMUA_Achr3G15060_001, GSMUA_Achr7G20510_001, GSMUA_Achr4G10520_001, GSMUA_Achr1G09660_001, GSMUA_Achr8G10410_001, GSMUA_Achr1G11740_001, GSMUA_Achr11G24350_001, GSMUA_Achr3G27530_001, GSMUA_Achr11G25750_001, GSMUA_Achr9G27810_001, GSMUA_Achr3G20290_001, GSMUA_Achr3G30730_001, GSMUA_Achr1G19440_001, GSMUA_Achr3G22140_001, GSMUA_Achr2G12530_001, GSMUA_Achr8G24170_001,
GSMUA_Achr8G00170_001, GSMUA_Achr6G06010_001, GSMUA_Achr9G18840_001, GSMUA_Achr1G00830_001, GSMUA_Achr6G10920_001, GSMUA_Achr9G06540_001, GSMUA_Achr11G20630_001, GSMUA_Achr8G28460_001, GSMUA_Achr5G24262_001, GSMUA_Achr11G09610_001, GSMUA_Achr4G00820_001, GSMUA_Achr1G25640_001, GSMUA_Achr7G17900_001, GSMUA_Achr3G00350_001, GSMUA_Achr1G19530_001, GSMUA_Achr8G17890_001, GSMUA_Achr8G03730_001, GSMUA_Achr1G12840_001, GSMUA_Achr4G29110_001, GSMUA_Achr4G03590_001, GSMUA_Achr4G32210_001, GSMUA_Achr3G08260_001, GSMUA_Achr4G08300_001, GSMUA_Achr1G03690_001, GSMUA_Achr11G19580_001,
GSMUA_Achr11G25090_001, GSMUA_Achr5G01100_001, GSMUA_Achr5G01150_001, GSMUA_Achr6G11900_001, GSMUA_Achr4G14160_001, GSMUA_Achr8G25770_001, GSMUA_Achr7G13990_001, GSMUA_Achr8G00290_001, GSMUA_Achr9G30890_001, GSMUA_Achr11G11150_001, GSMUA_Achr8G09750_001, GSMUA_Achr10G13490_001, GSMUA_Achr9G29170_001, GSMUA_Achr9G11090_001, GSMUA_Achr5G01020_001, GSMUA_Achr3G23680_001, GSMUA_Achr10G27090_001, GSMUA_Achr10G21130_001, GSMUA_Achr11G21260_001, GSMUA_Achr6G16940_001, GSMUA_Achr11G13160_001, GSMUA_Achr6G11470_001, GSMUA_Achr8G30400_001, GSMUA_Achr3G09380_001, GSMUA_Achr4G16810_001,
GSMUA_Achr10G03940_001, GSMUA_Achr11G01460_001, GSMUA_Achr1G00220_001, GSMUA_Achr5G10550_001, GSMUA_Achr10G13600_001, GSMUA_Achr8G20270_001, GSMUA_Achr11G09120_001, GSMUA_Achr7G02410_001, GSMUA_Achr3G17750_001, GSMUA_Achr3G06770_001, GSMUA_Achr4G18880_001, GSMUA_Achr9G06330_001, GSMUA_Achr7G18990_001, GSMUA_AchrUn_randomG01790_001, GSMUA_Achr6G29720_001, GSMUA_Achr7G03910_001, GSMUA_Achr5G08530_001, GSMUA_Achr3G30440_001, GSMUA_Achr3G21900_001, GSMUA_Achr6G27290_001, GSMUA_Achr9G29830_001, GSMUA_Achr5G21820_001, GSMUA_Achr1G14720_001, GSMUA_Achr1G19170_001, GSMUA_Achr7G22540_001,
GSMUA_Achr2G20940_001, GSMUA_Achr8G21760_001, GSMUA_Achr6G20510_001, GSMUA_Achr10G00500_001, GSMUA_Achr3G25180_001, GSMUA_Achr4G06800_001, GSMUA_Achr11G12790_001, GSMUA_Achr6G31640_001, GSMUA_AchrUn_randomG08670_001, GSMUA_Achr3G05130_001, GSMUA_Achr5G09630_001, GSMUA_Achr6G23750_001, GSMUA_Achr2G01040_001, GSMUA_Achr7G04040_001, GSMUA_Achr7G15230_001, GSMUA_Achr3G21710_001, GSMUA_Achr5G00730_001, GSMUA_Achr9G22750_001, GSMUA_Achr6G02720_001, GSMUA_Achr1G00230_001, GSMUA_AchrUn_randomG00880_001, GSMUA_Achr3G22170_001, GSMUA_Achr3G16620_001, GSMUA_Achr3G20390_001, GSMUA_Achr8G15410_001,
GSMUA_Achr8G24612_001, GSMUA_Achr6G28520_001, GSMUA_Achr9G08900_001, GSMUA_Achr1G19060_001, GSMUA_Achr9G17090_001, GSMUA_Achr4G26580_001, GSMUA_Achr8G04690_001, GSMUA_Achr6G09510_001, GSMUA_Achr11G21200_001, GSMUA_Achr10G15710_001, GSMUA_Achr10G05790_001, GSMUA_Achr1G15410_001, GSMUA_Achr4G21250_001, GSMUA_Achr6G15950_001, GSMUA_Achr10G31080_001, GSMUA_Achr1G25330_001, GSMUA_Achr1G08970_001, GSMUA_Achr10G11150_001, GSMUA_Achr4G21520_001, GSMUA_Achr10G25790_001, GSMUA_Achr4G33150_001, GSMUA_Achr1G21070_001, GSMUA_Achr6G23500_001, GSMUA_Achr3G19300_001, GSMUA_Achr7G06410_001,
GSMUA_Achr1G05920_001, GSMUA_Achr8G16020_001, GSMUA_Achr3G19190_001, GSMUA_Achr3G17000_001, GSMUA_Achr10G26100_001, GSMUA_Achr3G00910_001, GSMUA_Achr7G04120_001, GSMUA_Achr6G22430_001, GSMUA_Achr1G21160_001, GSMUA_Achr1G05690_001, GSMUA_Achr5G08030_001, GSMUA_Achr2G13280_001, GSMUA_Achr6G09560_001, GSMUA_AchrUn_randomG11750_001, GSMUA_Achr8G10690_001, GSMUA_Achr8G11850_001, GSMUA_Achr6G16790_001, GSMUA_Achr7G08410_001, GSMUA_Achr3G11870_001, GSMUA_Achr11G05090_001, GSMUA_Achr5G21230_001, GSMUA_Achr3G24010_001, GSMUA_Achr7G18940_001, GSMUA_Achr7G09250_001, GSMUA_Achr7G16200_001,
GSMUA_Achr10G26280_001, GSMUA_Achr1G21600_001, GSMUA_Achr6G10820_001, GSMUA_Achr9G06370_001, GSMUA_Achr1G18870_001, GSMUA_Achr3G03850_001, GSMUA_Achr8G13182_001, GSMUA_Achr1G09210_001, GSMUA_Achr8G03460_001, GSMUA_Achr6G13460_001, GSMUA_Achr8G17850_001, GSMUA_Achr7G21170_001, GSMUA_Achr4G19580_001, GSMUA_Achr4G19570_001, GSMUA_Achr6G24440_001, GSMUA_Achr9G25450_001, GSMUA_Achr9G30940_001, GSMUA_Achr5G11020_001, GSMUA_Achr11G12430_001, GSMUA_Achr8G05720_001, GSMUA_Achr9G27900_001, GSMUA_Achr1G17190_001, GSMUA_Achr9G18390_001, GSMUA_Achr6G31440_001, GSMUA_Achr5G16840_001,
GSMUA_Achr7G27390_001, GSMUA_Achr3G12450_001, GSMUA_Achr9G04190_001, GSMUA_Achr1G18660_001, GSMUA_Achr11G06650_001, GSMUA_Achr3G14050_001, GSMUA_Achr4G07870_001, GSMUA_Achr3G14190_001, GSMUA_Achr6G29890_001, GSMUA_Achr2G22450_001, GSMUA_Achr1G23540_001, GSMUA_Achr8G32410_001, GSMUA_Achr8G19320_001, GSMUA_Achr11G07420_001, GSMUA_AchrUn_randomG22840_001, GSMUA_Achr9G00540_001, GSMUA_Achr8G30140_001, GSMUA_Achr7G12610_001, GSMUA_Achr6G12970_001, GSMUA_Achr3G24930_001, GSMUA_Achr6G19802_001, GSMUA_Achr3G20510_001, GSMUA_Achr8G17830_001, GSMUA_Achr11G13570_001, GSMUA_Achr4G15612_001,
GSMUA_Achr10G01500_001, GSMUA_Achr5G03980_001, GSMUA_AchrUn_randomG16410_001, GSMUA_Achr7G00290_001, GSMUA_Achr7G06070_001, GSMUA_Achr4G14040_001, GSMUA_Achr10G19990_001, GSMUA_AchrUn_randomG05500_001, GSMUA_Achr6G12640_001, GSMUA_Achr9G02670_001, GSMUA_Achr3G17570_001, GSMUA_Achr8G23750_001, GSMUA_Achr4G04830_001, GSMUA_Achr4G17360_001, GSMUA_Achr6G18840_001, GSMUA_Achr6G36270_001, GSMUA_Achr6G01850_001, GSMUA_Achr4G31760_001, GSMUA_Achr6G27390_001, GSMUA_Achr8G13590_001, GSMUA_Achr6G31000_001, GSMUA_AchrUn_randomG13835_001, GSMUA_Achr10G29070_001, GSMUA_Achr4G32170_001, GSMUA_Achr6G15730_001,
GSMUA_Achr2G00460_001, GSMUA_Achr5G06630_001, GSMUA_Achr11G21510_001, GSMUA_Achr10G22140_001, GSMUA_Achr3G04000_001, GSMUA_Achr5G03100_001, GSMUA_Achr11G00470_001, GSMUA_Achr10G04210_001, GSMUA_Achr6G23940_001, GSMUA_Achr1G25000_001, GSMUA_Achr5G19590_001, GSMUA_Achr10G15090_001, GSMUA_Achr1G28050_001, GSMUA_AchrUn_randomG21080_001, GSMUA_AchrUn_randomG28480_001, GSMUA_AchrUn_randomG24112_001, GSMUA_Achr11G23770_001, GSMUA_Achr9G28612_001, GSMUA_Achr6G07650_001, GSMUA_Achr2G12970_001, GSMUA_Achr3G05350_001, GSMUA_Achr2G17390_001, GSMUA_Achr3G17360_001, GSMUA_Achr8G04600_001, GSMUA_Achr7G22860_001,
GSMUA_Achr1G19000_001, GSMUA_Achr10G20900_001, GSMUA_Achr6G07660_001, GSMUA_Achr10G26090_001, GSMUA_Achr7G02700_001, GSMUA_Achr10G15440_001, GSMUA_Achr3G32190_001, GSMUA_Achr10G25500_001, GSMUA_Achr11G00260_001, GSMUA_Achr5G29220_001, GSMUA_Achr9G21282_001, GSMUA_Achr2G09440_001, GSMUA_Achr1G14050_001, GSMUA_Achr8G09160_001, GSMUA_AchrUn_randomG08190_001, GSMUA_Achr3G05250_001, GSMUA_Achr8G27530_001, GSMUA_Achr1G25840_001, GSMUA_Achr1G11202_001, GSMUA_Achr3G21460_001, GSMUA_Achr2G18790_001, GSMUA_Achr10G03110_001, GSMUA_Achr9G16000_001, GSMUA_Achr1G27340_001, GSMUA_Achr9G15830_001,
GSMUA_Achr6G33940_001, GSMUA_AchrUn_randomG27450_001, GSMUA_Achr6G27160_001, GSMUA_Achr8G11240_001, GSMUA_Achr3G27400_001, GSMUA_Achr3G24510_001, GSMUA_Achr3G13840_001, GSMUA_Achr11G19710_001, GSMUA_Achr4G21880_001, GSMUA_Achr10G25930_001, GSMUA_Achr7G10270_001, GSMUA_Achr3G03060_001, GSMUA_Achr3G20660_001, GSMUA_Achr11G22500_001, GSMUA_Achr2G18840_001, GSMUA_Achr9G26160_001, GSMUA_Achr10G02500_001, GSMUA_Achr10G13130_001, GSMUA_Achr8G29800_001, GSMUA_Achr8G01290_001, GSMUA_Achr5G09490_001, GSMUA_Achr10G30290_001, GSMUA_Achr5G21890_001, GSMUA_Achr3G25360_001, GSMUA_Achr10G24480_001,
GSMUA_Achr8G11260_001, GSMUA_Achr9G21810_001, GSMUA_Achr9G13320_001, GSMUA_Achr11G14060_001, GSMUA_AchrUn_randomG19100_001, GSMUA_Achr11G09910_001, GSMUA_Achr4G22320_001, GSMUA_Achr6G18880_001, GSMUA_Achr6G36250_001, GSMUA_Achr11G02220_001, GSMUA_Achr3G05750_001, GSMUA_Achr6G23160_001, GSMUA_Achr3G13020_001, GSMUA_Achr11G12300_001, GSMUA_Achr6G15190_001, GSMUA_Achr9G16200_001, GSMUA_Achr7G18600_001, GSMUA_Achr7G06560_001, GSMUA_Achr6G18200_001, GSMUA_Achr6G16560_001, GSMUA_AchrUn_randomG06410_001, GSMUA_Achr11G16340_001, GSMUA_Achr3G31710_001, GSMUA_Achr6G20230_001, GSMUA_Achr2G01270_001,
GSMUA_Achr7G25540_001, GSMUA_Achr3G25140_001, GSMUA_Achr3G09910_001, GSMUA_AchrUn_randomG21310_001, GSMUA_Achr6G22280_001, GSMUA_Achr4G20210_001, GSMUA_Achr6G19200_001, GSMUA_Achr11G01860_001, GSMUA_Achr5G23720_001, GSMUA_Achr1G04170_001, GSMUA_Achr3G19110_001, GSMUA_Achr9G17300_001, GSMUA_Achr2G13030_001, GSMUA_Achr4G33260_001, GSMUA_Achr1G11580_001, GSMUA_AchrUn_randomG28360_001, GSMUA_Achr5G19890_001, GSMUA_Achr6G21540_001, GSMUA_Achr5G27080_001, GSMUA_Achr6G03740_001, GSMUA_Achr11G13020_001, GSMUA_AchrUn_randomG14050_001, GSMUA_Achr4G19802_001, GSMUA_Achr7G23900_001, GSMUA_Achr1G24292_001,
GSMUA_Achr11G00390_001, GSMUA_Achr3G15610_001, GSMUA_Achr4G17560_001, GSMUA_Achr2G06860_001, GSMUA_Achr10G12380_001, GSMUA_Achr3G16650_001, GSMUA_Achr4G11520_001, GSMUA_AchrUn_randomG17560_001, GSMUA_Achr8G18740_001, GSMUA_Achr1G05170_001, GSMUA_Achr1G08850_001, GSMUA_AchrUn_randomG09640_001, GSMUA_Achr1G02890_001, GSMUA_Achr5G15130_001, GSMUA_AchrUn_randomG08860_001, GSMUA_Achr10G21630_001, GSMUA_Achr5G23730_001, GSMUA_Achr7G11160_001, GSMUA_Achr8G15770_001, GSMUA_Achr6G26350_001, GSMUA_Achr11G24950_001, GSMUA_Achr2G12490_001, GSMUA_Achr6G25200_001, GSMUA_Achr9G19850_001, GSMUA_AchrUn_randomG25462_001,
GSMUA_AchrUn_randomG03930_001, GSMUA_Achr6G30900_001, GSMUA_Achr4G30850_001, GSMUA_Achr1G15950_001, GSMUA_Achr1G13420_001, GSMUA_Achr5G29230_001, GSMUA_Achr4G10540_001, GSMUA_Achr3G06540_001, GSMUA_Achr11G19550_001, GSMUA_Achr6G17940_001, GSMUA_Achr2G17990_001, GSMUA_Achr2G17900_001, GSMUA_Achr5G11250_001, GSMUA_AchrUn_randomG24790_001, GSMUA_Achr9G10460_001, GSMUA_Achr2G09780_001, GSMUA_Achr2G14330_001, GSMUA_Achr7G13780_001, GSMUA_Achr5G05760_001, GSMUA_Achr9G29230_001, GSMUA_Achr9G29160_001, GSMUA_Achr2G20250_001, GSMUA_Achr11G13440_001, GSMUA_Achr6G32000_001, GSMUA_Achr1G21880_001,
GSMUA_Achr2G08340_001, GSMUA_Achr5G12482_001, GSMUA_Achr7G07570_001, GSMUA_Achr6G16080_001, GSMUA_Achr2G04940_001, GSMUA_Achr6G20080_001, GSMUA_Achr10G30170_001, GSMUA_Achr10G07380_001, GSMUA_Achr4G08970_001, GSMUA_Achr1G00200_001, GSMUA_Achr10G02830_001, GSMUA_Achr3G10400_001, GSMUA_Achr3G12320_001, GSMUA_Achr6G32770_001, GSMUA_Achr8G07210_001, GSMUA_Achr11G09280_001, GSMUA_Achr8G26140_001, GSMUA_Achr6G01060_001, GSMUA_Achr6G06710_001, GSMUA_Achr11G08790_001, GSMUA_Achr1G04450_001, GSMUA_Achr1G10440_001, GSMUA_Achr3G09780_001, GSMUA_AchrUn_randomG06370_001, GSMUA_Achr6G20140_001,
GSMUA_Achr1G05010_001, GSMUA_Achr9G25310_001, GSMUA_Achr1G23440_001, GSMUA_Achr6G00880_001, GSMUA_Achr5G15430_001, GSMUA_Achr2G05780_001, GSMUA_Achr7G22990_001, GSMUA_Achr5G19070_001, GSMUA_Achr1G09330_001, GSMUA_Achr4G05250_001, GSMUA_Achr7G12580_001, GSMUA_Achr4G22530_001, GSMUA_Achr6G21050_001, GSMUA_Achr7G23580_001, GSMUA_Achr7G08142_001, GSMUA_Achr4G17150_001, GSMUA_Achr3G20870_001, GSMUA_AchrUn_randomG19670_001, GSMUA_Achr1G01640_001, GSMUA_Achr11G06660_001, GSMUA_Achr10G03400_001, GSMUA_Achr7G24450_001, GSMUA_Achr11G08330_001, GSMUA_AchrUn_randomG03300_001, GSMUA_Achr3G27280_001,
GSMUA_Achr8G28290_001, GSMUA_Achr2G10440_001, GSMUA_Achr2G22140_001, GSMUA_Achr7G11350_001, GSMUA_Achr6G22190_001, GSMUA_Achr10G02170_001, GSMUA_Achr6G21110_001, GSMUA_Achr7G04890_001, GSMUA_Achr6G31930_001, GSMUA_Achr5G28110_001, GSMUA_Achr6G25460_001, GSMUA_AchrUn_randomG14140_001, GSMUA_Achr4G12120_001, GSMUA_Achr10G29300_001, GSMUA_Achr5G11720_001, GSMUA_Achr3G07010_001, GSMUA_Achr1G20100_001, GSMUA_Achr10G26050_001, GSMUA_Achr6G28530_001, GSMUA_Achr5G00950_001, GSMUA_Achr7G27600_001, GSMUA_Achr1G27700_001, GSMUA_Achr10G22160_001, GSMUA_Achr1G22550_001, GSMUA_Achr8G16230_001,
GSMUA_Achr9G05210_001, GSMUA_AchrUn_randomG17650_001, GSMUA_Achr5G06360_001, GSMUA_Achr3G12430_001, GSMUA_Achr9G11640_001, GSMUA_Achr2G09400_001, GSMUA_Achr4G13440_001, GSMUA_Achr8G01760_001, GSMUA_Achr4G27920_001, GSMUA_Achr2G04530_001, GSMUA_Achr6G07930_001, GSMUA_Achr7G11760_001, GSMUA_Achr3G17530_001, GSMUA_AchrUn_randomG28540_001, GSMUA_Achr9G25570_001, GSMUA_Achr3G20202_001, GSMUA_AchrUn_randomG26510_001, GSMUA_Achr8G26290_001, GSMUA_Achr1G23550_001, GSMUA_Achr9G01180_001, GSMUA_Achr5G24740_001, GSMUA_Achr10G30730_001, GSMUA_Achr4G16900_001, GSMUA_Achr3G27150_001, GSMUA_Achr10G08750_001,
GSMUA_Achr11G00140_001, GSMUA_Achr10G28800_001, GSMUA_Achr1G04550_001, GSMUA_Achr5G05120_001, GSMUA_Achr6G31500_001, GSMUA_Achr10G07890_001, GSMUA_Achr5G21960_001, GSMUA_Achr5G14330_001, GSMUA_Achr5G26620_001, GSMUA_Achr11G23960_001, GSMUA_Achr4G25820_001, GSMUA_Achr3G19070_001, GSMUA_Achr10G00320_001, GSMUA_Achr7G14810_001, GSMUA_AchrUn_randomG05570_001, GSMUA_Achr6G34480_001, GSMUA_AchrUn_randomG10330_001, GSMUA_Achr8G29940_001, GSMUA_Achr10G07180_001, GSMUA_Achr4G20290_001, GSMUA_Achr2G18990_001, GSMUA_Achr8G30720_001, GSMUA_Achr6G12870_001, GSMUA_AchrUn_randomG11900_001, GSMUA_Achr8G23690_001,
GSMUA_Achr10G04620_001, GSMUA_Achr9G18220_001, GSMUA_Achr5G13600_001, GSMUA_Achr1G05300_001, GSMUA_Achr6G27950_001, GSMUA_Achr1G08520_001, GSMUA_Achr3G09070_001, GSMUA_Achr6G03970_001, GSMUA_Achr3G28050_001, GSMUA_Achr11G24250_001, GSMUA_Achr3G06810_001, GSMUA_Achr11G19452_001, GSMUA_Achr7G11640_001, GSMUA_Achr7G04290_001, GSMUA_Achr4G17160_001, GSMUA_Achr6G29250_001, GSMUA_AchrUn_randomG02000_001, GSMUA_AchrUn_randomG10450_001, GSMUA_Achr7G22882_001, GSMUA_Achr7G00380_001, GSMUA_AchrUn_randomG02010_001, GSMUA_Achr5G13840_001, GSMUA_Achr9G08370_001, GSMUA_Achr2G11250_001, GSMUA_Achr8G01263_001,
GSMUA_Achr6G06590_001, GSMUA_Achr4G29830_001, GSMUA_Achr3G12180_001, GSMUA_Achr10G26810_001, GSMUA_Achr11G21040_001, GSMUA_Achr7G17620_001, GSMUA_Achr5G08220_001, GSMUA_Achr7G09330_001, GSMUA_Achr6G21500_001, GSMUA_Achr1G13490_001, GSMUA_Achr5G17070_001, GSMUA_Achr6G08950_001, GSMUA_Achr10G13480_001, GSMUA_Achr4G27280_001, GSMUA_Achr7G15520_001, GSMUA_AchrUn_randomG02930_001, GSMUA_Achr11G04620_001, GSMUA_AchrUn_randomG18640_001, GSMUA_Achr4G19530_001, GSMUA_Achr4G23660_001, GSMUA_Achr6G03300_001, GSMUA_Achr11G23750_001, GSMUA_AchrUn_randomG05640_001, GSMUA_Achr8G14020_001, GSMUA_Achr10G21120_001,
GSMUA_Achr7G18120_001, GSMUA_Achr3G21022_001, GSMUA_Achr11G17060_001, GSMUA_Achr11G10180_001, GSMUA_Achr11G17320_001, GSMUA_Achr4G30980_001, GSMUA_Achr9G28520_001, GSMUA_Achr7G10160_001, GSMUA_Achr8G21850_001, GSMUA_Achr7G20770_001, GSMUA_Achr11G08700_001, GSMUA_Achr1G14420_001, GSMUA_Achr6G04940_001, GSMUA_Achr3G08210_001, GSMUA_Achr4G33513_001, GSMUA_Achr7G23150_001, GSMUA_Achr9G19470_001, GSMUA_Achr9G04130_001, GSMUA_Achr3G25160_001, GSMUA_Achr1G18810_001, GSMUA_AchrUn_randomG12390_001, GSMUA_Achr3G08070_001, GSMUA_Achr9G17720_001, GSMUA_Achr7G24330_001, GSMUA_Achr3G00840_001,
GSMUA_Achr6G33490_001, GSMUA_Achr5G17720_001, GSMUA_Achr2G21120_001, GSMUA_Achr4G14960_001, GSMUA_Achr3G17660_001, GSMUA_Achr5G07990_001, GSMUA_Achr5G22190_001, GSMUA_Achr5G07760_001, GSMUA_Achr6G28290_001, GSMUA_Achr2G06270_001, GSMUA_Achr9G11570_001, GSMUA_Achr2G06350_001, GSMUA_Achr2G20550_001, GSMUA_AchrUn_randomG14470_001, GSMUA_Achr6G03902_001, GSMUA_Achr8G27020_001, GSMUA_Achr11G24010_001, GSMUA_Achr3G08220_001, GSMUA_Achr10G25980_001, GSMUA_Achr7G14250_001, GSMUA_Achr11G25670_001, GSMUA_Achr3G02480_001, GSMUA_Achr9G08030_001, GSMUA_Achr2G12840_001, GSMUA_Achr6G10360_001,
GSMUA_AchrUn_randomG24760_001, GSMUA_Achr4G03330_001, GSMUA_Achr9G18200_001, GSMUA_Achr6G34060_001, GSMUA_Achr2G15860_001, GSMUA_Achr6G15670_001, GSMUA_AchrUn_randomG24892_001, GSMUA_Achr7G21340_001, GSMUA_Achr5G14530_001, GSMUA_Achr9G30500_001, GSMUA_Achr1G12310_001, GSMUA_Achr4G23540_001, GSMUA_Achr9G06820_001, GSMUA_Achr10G21140_001, GSMUA_Achr8G29030_001, GSMUA_Achr6G20910_001, GSMUA_AchrUn_randomG23820_001, GSMUA_Achr9G15450_001, GSMUA_Achr6G33560_001, GSMUA_Achr7G06580_001, GSMUA_Achr10G28030_001, GSMUA_Achr7G02030_001, GSMUA_Achr9G15560_001, GSMUA_Achr8G25060_001, GSMUA_Achr10G21500_001,
GSMUA_Achr11G20750_001, GSMUA_Achr7G06240_001, GSMUA_Achr11G12520_001, GSMUA_AchrUn_randomG23060_001, GSMUA_Achr1G24810_001, GSMUA_Achr11G22940_001, GSMUA_Achr5G03990_001, GSMUA_Achr9G11620_001, GSMUA_Achr7G03460_001, GSMUA_Achr9G18980_001, GSMUA_Achr4G09650_001, GSMUA_Achr7G16540_001, GSMUA_Achr9G15520_001, GSMUA_Achr2G11820_001, GSMUA_AchrUn_randomG03990_001, GSMUA_Achr1G18340_001, GSMUA_Achr6G03460_001, GSMUA_Achr4G28360_001, GSMUA_AchrUn_randomG21860_001, GSMUA_Achr10G25190_001, GSMUA_Achr9G23980_001, GSMUA_Achr5G13780_001, GSMUA_Achr11G23940_001, GSMUA_Achr4G11810_001, GSMUA_Achr1G11574_001,
GSMUA_AchrUn_randomG19610_001, GSMUA_Achr5G18590_001, GSMUA_Achr9G17660_001, GSMUA_Achr10G01360_001, GSMUA_Achr9G07410_001, GSMUA_Achr11G11420_001, GSMUA_Achr3G20750_001, GSMUA_Achr7G01280_001, GSMUA_Achr7G06130_001, GSMUA_Achr3G26080_001, GSMUA_Achr6G15180_001, GSMUA_Achr1G20690_001, GSMUA_Achr10G25370_001, GSMUA_Achr10G23420_001, GSMUA_AchrUn_randomG09340_001, GSMUA_Achr9G08960_001, GSMUA_Achr7G00850_001, GSMUA_Achr5G25940_001, GSMUA_Achr4G17090_001, GSMUA_Achr10G11080_001, GSMUA_Achr1G23220_001, GSMUA_Achr5G00590_001, GSMUA_Achr9G02765_001, GSMUA_Achr6G03920_001, GSMUA_AchrUn_randomG03310_001,
GSMUA_AchrUn_randomG09530_001, GSMUA_Achr4G09240_001, GSMUA_Achr2G16860_001, GSMUA_Achr8G33820_001, GSMUA_Achr10G30750_001, GSMUA_Achr9G06030_001, GSMUA_Achr11G21130_001, GSMUA_Achr11G15850_001, GSMUA_Achr4G05920_001, GSMUA_Achr9G04040_001, GSMUA_Achr4G12110_001, GSMUA_Achr1G24870_001, GSMUA_Achr4G20550_001, GSMUA_Achr4G00630_001, GSMUA_Achr7G02400_001, GSMUA_Achr9G20780_001, GSMUA_Achr5G16960_001, GSMUA_Achr2G21680_001, GSMUA_Achr10G17790_001, GSMUA_Achr3G00050_001, GSMUA_Achr6G17420_001, GSMUA_Achr8G34220_001, GSMUA_Achr6G19320_001, GSMUA_Achr11G06440_001, GSMUA_Achr1G09790_001,
GSMUA_Achr2G21280_001, GSMUA_Achr4G22160_001, GSMUA_Achr11G10640_001, GSMUA_Achr7G19000_001, GSMUA_Achr8G08510_001, GSMUA_Achr10G25160_001, GSMUA_Achr9G14703_001, GSMUA_Achr6G18280_001, GSMUA_Achr9G19790_001, GSMUA_Achr5G13530_001, GSMUA_Achr11G02970_001, GSMUA_Achr5G09080_001, GSMUA_Achr7G01150_001, GSMUA_Achr11G11920_001, GSMUA_Achr10G20300_001, GSMUA_Achr6G25030_001, GSMUA_Achr8G17490_001, GSMUA_Achr4G28452_001, GSMUA_Achr8G24080_001, GSMUA_Achr7G10150_001, GSMUA_Achr9G26180_001, GSMUA_Achr2G00130_001, GSMUA_Achr7G23270_001, GSMUA_Achr4G06810_001, GSMUA_Achr2G15350_001,
GSMUA_Achr5G16100_001, GSMUA_Achr5G17420_001, GSMUA_Achr4G04540_001, GSMUA_AchrUn_randomG01150_001, GSMUA_Achr6G14930_001, GSMUA_Achr3G14150_001, GSMUA_Achr1G04842_001, GSMUA_Achr3G24300_001, GSMUA_Achr11G10960_001, GSMUA_Achr7G21100_001, GSMUA_Achr6G24140_001, GSMUA_AchrUn_randomG10220_001, GSMUA_Achr8G25820_001, GSMUA_Achr8G33700_001, GSMUA_Achr5G17130_001, GSMUA_AchrUn_randomG16962_001, GSMUA_Achr4G21660_001, GSMUA_Achr6G02760_001, GSMUA_Achr1G20220_001, GSMUA_Achr6G25420_001, GSMUA_AchrUn_randomG10360_001, GSMUA_Achr7G01740_001, GSMUA_Achr11G18920_001, GSMUA_AchrUn_randomG16480_001, GSMUA_Achr6G24780_001,
GSMUA_Achr4G32110_001, GSMUA_Achr10G27610_001, GSMUA_Achr8G25530_001, GSMUA_Achr9G24080_001, GSMUA_Achr8G00420_001, GSMUA_Achr10G09730_001, GSMUA_Achr8G09370_001, GSMUA_Achr3G31400_001, GSMUA_Achr3G08970_001, GSMUA_Achr7G15990_001, GSMUA_Achr8G24700_001, GSMUA_Achr5G11320_001, GSMUA_Achr8G09170_001, GSMUA_Achr9G01780_001, GSMUA_Achr2G04240_001, GSMUA_Achr4G20880_001, GSMUA_Achr11G15230_001, GSMUA_Achr8G19290_001, GSMUA_Achr3G21380_001, GSMUA_Achr11G17150_001, GSMUA_Achr10G05200_001, GSMUA_Achr11G19950_001, GSMUA_Achr8G22520_001, GSMUA_Achr6G11710_001, GSMUA_Achr9G03530_001

Regulon: GSMUA_Achr3G21460_001 targets
